MapMan bin: Protein biosynthesis > ribosome biogenesis > large ribosomal subunit (LSU) > LSU processome > 60S ribosomal subunit cytoplasmic maturation > ribosome assembly factor (eIF6)
Species: Spirodela polyrhiza
Database: MapMan bin assignment (MapMan store resource 545)
Identifier: 17.1.2.2.3.8
Parent bin: Protein biosynthesis > ribosome biogenesis > large ribosomal subunit (LSU) > LSU processome > 60S ribosomal subunit cytoplasmic maturation

Genes assigned to this bin (1):
- spipo9g0018000
